# Protein modification > lipidation > glycophosphatidylinositol (GPI) anchor addition > GPI pre-assembly > GPI N-acetylglucosamine transferase complex > component PIG-Q

Organism: Carica papaya
Source: MapMan bin assignment (PLAZA 5.0)

Genes assigned to this bin (1):
- Cpa.g.sc66.74

Identifier: 18.3.4.1.1.5
Parent bin: Protein modification > lipidation > glycophosphatidylinositol (GPI) anchor addition > GPI pre-assembly > GPI N-acetylglucosamine transferase complex
